Sucrose metabolism in Terribacillus halophilus

Class: Glycan biosynthesis. Proteins placed by automatic annotation (unreviewed entries).

Other members. Genes: SAMN05421663_106218 (A0A1G6RXS9)
